Protein biosynthesis > organelle machinery > plastidial ribosome > plastidial ribosome-associated proteins > ribosome biogenesis factor (RsgA)
Panicum hallii, MapMan bin assignment (PLAZA 5.0)

Identifier: 17.7.2.3.4
Parent bin: Protein biosynthesis > organelle machinery > plastidial ribosome > plastidial ribosome-associated proteins

Genes assigned to this bin (1):
- Pahal.7G119500
